Solyc12g077540.1 targets
Solanum lycopersicum, PlantRegMap

Method: promoter scan with the factor's binding motif, no further support

Genes with the motif in their promoter (180):
cellulase, rbcS1, SLF11, Solyc00g023040.1, Solyc00g085770.1, Solyc00g129880.1, Solyc00g135050.1, Solyc00g135060.1, Solyc00g181250.2, Solyc00g212260.1, Solyc01g006430.2, Solyc01g008350.2, Solyc01g047590.1, Solyc01g057330.1, Solyc01g057960.1, Solyc01g066390.2, Solyc01g087530.2, Solyc01g087560.2, Solyc01g088700.2, Solyc01g091310.2, Solyc01g091920.2, Solyc01g095400.2, Solyc01g096990.2, Solyc01g097120.2, Solyc01g097220.1,
Solyc01g098180.2, Solyc01g100800.1, Solyc01g109280.2, Solyc01g109440.2, Solyc01g109660.2, Solyc01g109890.2, Solyc01g111190.2, Solyc01g112290.2, Solyc02g030260.1, Solyc02g050180.2, Solyc02g062010.1, Solyc02g068640.2, Solyc02g069700.1, Solyc02g070240.2, Solyc02g070700.1, Solyc02g071500.2, Solyc02g072170.2, Solyc02g077910.2, Solyc02g081930.2, Solyc02g082350.2, Solyc02g083870.2, Solyc02g091960.2, Solyc02g093450.2, Solyc02g093820.2, Solyc03g005110.2,
Solyc03g005800.2, Solyc03g006530.2, Solyc03g013290.1, Solyc03g058350.2, Solyc03g061590.2, Solyc03g078690.2, Solyc03g083010.2, Solyc03g096740.2, Solyc03g113910.2, Solyc03g114490.1, Solyc03g116120.1, Solyc03g123730.2, Solyc04g025620.1, Solyc04g025790.1, Solyc04g049000.1, Solyc04g049310.1, Solyc04g049650.1, Solyc04g054500.2, Solyc04g072120.2, Solyc04g074670.2, Solyc04g076710.2, Solyc04g079680.2, Solyc04g081090.2, Solyc04g081750.2, Solyc05g005460.2,
Solyc05g006820.2, Solyc05g006910.2, Solyc05g009890.1, Solyc05g014490.1, Solyc05g015290.1, Solyc05g015350.2, Solyc05g016290.1, Solyc05g017870.1, Solyc05g021070.1, Solyc05g041150.1, Solyc05g041160.1, Solyc05g042030.2, Solyc05g042160.1, Solyc05g043240.1, Solyc05g043350.2, Solyc05g050380.2, Solyc05g052320.2, Solyc06g007350.2, Solyc06g048770.2, Solyc06g050860.2, Solyc06g051460.2, Solyc06g065890.1, Solyc06g065900.2, Solyc06g069170.2, Solyc06g071480.2,
Solyc06g072030.1, Solyc06g073150.2, Solyc06g083990.2, Solyc07g005240.2, Solyc07g005360.2, Solyc07g007450.2, Solyc07g015930.1, Solyc07g015940.2, Solyc07g023980.1, Solyc07g025510.2, Solyc07g026870.1, Solyc07g032390.1, Solyc07g055440.1, Solyc07g063120.2, Solyc07g065780.1, Solyc08g006870.2, Solyc08g006890.2, Solyc08g007160.2, Solyc08g014180.1, Solyc08g016660.1, Solyc08g029160.1, Solyc08g047940.1, Solyc08g062270.1, Solyc08g065500.1, Solyc08g065670.2,
Solyc08g075940.2, Solyc08g076870.1, Solyc09g008290.2, Solyc09g010790.1, Solyc09g018330.1, Solyc09g056260.2, Solyc09g059390.2, Solyc09g061450.1, Solyc09g065100.1, Solyc09g074180.2, Solyc09g074980.2, Solyc09g075190.2, Solyc09g082450.1, Solyc09g091920.2, Solyc09g098010.2, Solyc10g006340.2, Solyc10g008070.2, Solyc10g018300.1, Solyc10g018450.1, Solyc10g018460.1, Solyc10g018470.1, Solyc10g018490.1, Solyc10g045070.1, Solyc10g049350.1, Solyc10g055190.1,
Solyc10g055780.1, Solyc10g076770.1, Solyc10g079630.1, Solyc10g081140.1, Solyc10g084920.1, Solyc10g086700.1, Solyc11g012300.1, Solyc11g018850.1, Solyc11g027930.1, Solyc11g030730.1, Solyc11g039670.1, Solyc11g044360.1, Solyc11g045260.1, Solyc11g045270.1, Solyc11g066500.1, Solyc11g067000.1, Solyc11g069630.1, Solyc11g072400.1, Solyc12g009100.1, Solyc12g015730.1, Solyc12g019220.1, Solyc12g036850.1, Solyc12g038030.1, Solyc12g042000.1, Solyc12g088200.1,
Solyc12g096330.1, Solyc12g099100.1, Solyc12g099570.1, Solyc12g100350.1, Xegip
